Organism: Ectopseudomonas chengduensis. Proteins placed by automatic annotation (unreviewed entries).

Sub-pathway: acetyl-CoA and succinyl-CoA from 3-oxoadipate
Step 1 of 2: 3-oxoadipate CoA-transferase (EC 2.8.3.6). Genes: SAMN05216576_104203 (A0A1G6MTR1), SAMN05216576_104204 (A0A1G6MVB2), SAMN05216576_11920 (A0A1G6VJ11)
  3-oxoadipate + succinyl-CoA = 3-oxoadipyl-CoA + succinate [RHEA:12048]

Pathway: beta-ketoadipate pathway (aromatic compound metabolism) in Ectopseudomonas chengduensis.
